(S)-3-hydroxy-3-methylglutaryl-CoA degradation in Apaloderma vittatum

Class: Metabolic intermediate metabolism. Proteins placed by automatic annotation (unreviewed entries).

Sub-pathway: acetoacetate from (S)-3-hydroxy-3-methylglutaryl-CoA
Step 1 of 1: hydroxymethylglutaryl-CoA lyase (EC 4.1.3.4). Genes: N311_00859 (A0A091NI39)
  (3S)-3-hydroxy-3-methylglutaryl-CoA = acetoacetate + acetyl-CoA [RHEA:24404]
